EMBL GEMs Oceanobacillus damuensis PT 20, a genome-scale metabolic model of Oceanobacillus damuensis PT 20: subsystems with one or two reactions
The model file names no subsystems; reactions are grouped by the subsystem or pathway that their identifiers have in BiGG, VMH, KEGG or MetaCyc, so a group may be only a fragment of its pathway.

1. 2 succinyl 6 hydroxy 2 4 cyclohexadiene 1 carboxylate synthase, EC 2.2.1.9, 2.5.1.64, 4.1.1.71
   2-Oxoglutarate + H+ + Isochorismate -> 2-Succinyl-6-hydroxy-2,4-cyclohexadiene-1-carboxylate + CO2 + Pyruvate  (cytosol)
   Genes: WP_067725659.1
Subsystem: Ubiquinone and other terpenoid-quinone biosynthesis

1. 3-oxoadipyl-CoA thiolase, EC 2.3.1.174
   CoA + 3-Oxoadipyl-CoA -> Acetyl-CoA + Succinyl-CoA  (cytosol)
   Genes: WP_067726186.1 or WP_067726537.1 or WP_067727137.1
Subsystem: Benzoate degradation

1. 4-Aminobutyraldehyde:NAD+ oxidoreductase, EC 1.2.1.3
   4-Aminobutanal + H2O + NADP+ -> 4-Aminobutanoate + 2 H+ + NADPH  (cytosol)
   Genes: WP_067727072.1
Subsystem: Urea cycle and metabolism of amino groups

1. [acyl-carrier-protein] phosphodiesterase, EC 3.1.4.14
   Acyl carrier protein + H2O -> Apoprotein + H+ + Pantetheine 4'-phosphate  (cytosol)
   Genes: WP_067724599.1
Subsystem: Vitamins & Cofactor Biosynthesis

1. Acetoin dehydrogenase
   CoA + NAD+ + R Acetoin -> Acetaldehyde + Acetyl-CoA + H+ + NADH  (cytosol)
   Genes: WP_067727509.1 and WP_067727510.1 and WP_067727511.1
Subsystem: Alternate Carbon, Butanediol Metabolism

1. Acylphosphatase (2), EC 3.6.1.7
   Acetyl phosphate + H2O -> Acetate + H+ + Phosphate  (cytosol)
   Genes: WP_067724640.1
Subsystem: Pyruvate Met

1. Adenylate kinase (d form)
   DAMP + DATP <-> 2 DADP  (cytosol)
   Genes: WP_067729256.1
Subsystem: Nucleotides

1. Phosphoribosylaminoimidazole carboxylase  ATP dependent
   5-amino-1-(5-phospho-D-ribosyl)imidazole + ATP + CO2 + H2O -> 5-amino-1-(5-phospho-D-ribosyl)imidazole-4-carboxylate + ADP + 2 H+ + Phosphate  (cytosol)
   Genes: WP_067725212.1 and WP_067725214.1
Subsystem: Purine metabolism (De novo)

1. L-alanine dehydrogenase, EC 1.4.1.1
   L-Alanine + H2O + NAD+ -> H+ + NADH + Ammonium + Pyruvate  (cytosol)
   Genes: WP_067727532.1 or WP_067729571.1 or WP_084268777.1
2. Ornithine transacetylase, EC 2.3.1.35
   N2-Acetyl-L-ornithine + L-Glutamate <-> N-Acetyl-L-glutamate + Ornithine  (cytosol)
   Genes: WP_067724900.1 or WP_067729795.1
Subsystem: Amino Acid Metabolism

1. D-alanine transaminase, EC 2.6.1.21
   2-Oxoglutarate + D-Alanine <-> D-Glutamate + Pyruvate  (cytosol)
   Genes: WP_067724913.1
Subsystem: Stickland Reaction

1. Alcohol dehydrogenase Propanal, EC 1.1.1.202
   H+ + NADH + Propanal <-> NAD+ + 1-Propanol  (cytosol)
   Genes: WP_067726213.1
2. Methylmalonate-semialdehyde dehydrogenase (propanol), EC 1.2.1.87
   CoA + NAD+ + Propanal <-> H+ + NADH + Propanoyl-CoA  (cytosol)
   Genes: WP_067727581.1
Subsystem: 1 2 Propanediol Catabolism

1. Aldehyde dehydrogenase  formaldehyde  NAD, EC 1.2.1.46
   Formaldehyde + H2O + NAD+ -> Formate + 2 H+ + NADH  (cytosol)
   Genes: WP_067726936.1 or WP_084268710.1
Subsystem: Redox Metabolism

1. Anthranilate synthase 2, EC 4.1.3.27
   Chorismate + Ammonium -> Anthranilate + H+ + H2O + Pyruvate  (cytosol)
   Genes: WP_067726461.1 and WP_084268689.1
Subsystem: Phenylalanine, tyrosine and tryptophan biosynthesis

1. L-arginine transport via ABC system, EC 3.6.3.21
   ATP [cytosol] + H2O [cytosol] + L-Arginine [extracellular space] -> ADP [cytosol] + L-Arginine [cytosol] + H+ [cytosol] + Phosphate [cytosol]
   Genes: WP_067725942.1 and WP_067726378.1 and WP_067726961.1
Subsystem: ATP-driven transport

1. Arginine/ornithine antiporter
   Ornithine [cytosol] + L-Arginine [extracellular space] <-> L-Arginine [cytosol] + Ornithine [extracellular space]
   Genes: WP_067727605.1
Subsystem: ARG transport

1. Betaine-aldehyde dehydrogenase, EC 1.2.1.8
   Betaine aldehyde + H2O + NAD+ -> Glycine betaine + 2 H+ + NADH  (cytosol)
   Genes: WP_067726936.1
2. Glycine-cleavage complex, EC 1.4.4.2
   Glycine + H+ + Lipoylprotein -> CO2 + S Aminomethyldihydrolipoylprotein  (cytosol)
   Genes: WP_067728070.1 and WP_067728072.1
Subsystem: Glycine, serine and threonine metabolism

1. Betaine-aldehyde dehydrogenase, EC 1.2.1.8
   Betaine aldehyde + H2O + NADP+ -> Glycine betaine + 2 H+ + NADPH  (cytosol)
   Genes: WP_067726936.1
2. CHOLINE-SULFATASE-RXN, EC 3.1.6.6
   H2O + Choline sulfate -> Choline + H+ + Sulfate  (cytosol)
   Genes: WP_067730414.1
Subsystem: Alternate Carbon and Nitrogen source, Amines and Polyamines Metabolism

1. Biotin synthase, EC 2.8.1.6
   Dethiobiotin + 2 Sulfur -> Biotin + H+ + Hydrogen sulfide  (cytosol)
   Genes: WP_067726274.1
Subsystem: Coenzymes and prosthetic groups

1. Benzyl alcohol dehydrogenase, EC 1.1.1.90
   NAD+ + Benzyl alcohol <-> H+ + NADH + Benzaldehyde  (cytosol)
   Genes: WP_067724485.1
2. Benzaldehyde dehydrogenase, EC 1.2.1.29
   H2O + NAD+ + Benzaldehyde -> 2 H+ + NADH + Benzoate  (cytosol)
Subsystem: Aromatic Compound degradation

1. Celluase
   2 H2O + Cellulose (n=6 repeating units) -> 3 Cellobiose  (cytosol)
Subsystem: Cellulose Metabolism

1. Choline dehydrogenase, EC 1.1.1.1
   Choline + NAD+ -> Betaine aldehyde + H+ + NADH  (cytosol)
   Genes: WP_067724533.1 or WP_084268627.1
2. D amino acid oxidase, EC 1.4.3.3
   D-Alanine + H2O + O2 -> Hydrogen peroxide + Ammonium + Pyruvate  (cytosol)
   Genes: WP_067727629.1
Subsystem: Other Amino Acid Metabolism

1. Choline dehydrogenase  FAD dependent, EC 1.1.99.1
   Choline + FAD -> Betaine aldehyde + FADH2  (cytosol)
   Genes: WP_067726302.1
Subsystem: Other function

1. 2-dehydro-3-deoxy-D-gluconate transport via proton symport, reversible
   2-Dehydro-3-deoxy-D-gluconate [extracellular space] + H+ [extracellular space] <-> 2-Dehydro-3-deoxy-D-gluconate [cytosol] + H+ [cytosol]
   Genes: WP_067727618.1
2. D sorbitol transport in via proton symport
   H+ [extracellular space] + D-Sorbitol [extracellular space] -> H+ [cytosol] + D-Sorbitol [cytosol]
   Genes: WP_067724968.1
Subsystem: Secondary transporters

1. Dihydroneopterin aldolase
   Dihydroneopterin -> Glycolaldehyde + 2 Amino 4 hydroxy 6 hydroxymethyl 7 8 dihydropteridine  (cytosol)
   Genes: WP_067729649.1 or WP_067729650.1
2. Dihydropteroate synthase
   4-Aminobenzoate + 2 Amino 4 hydroxy 6 hydroxymethyl 7 8 dihydropteridine -> Dihydropteroate + H2O  (cytosol)
   Genes: WP_067729652.1
Subsystem: Folate biosynthesis

1. GTP cyclohydrolase II
   GTP + 3 H2O -> Formate + 2 H+ + Diphosphate + 2 5 Diamino 6 hydroxy 4 5 phosphoribosylamino pyrimidine  (cytosol)
   Genes: WP_067725089.1 or WP_067726654.1 or WP_084268632.1
2. Diaminohydroxyphosphoribosylaminopyrimidine deaminase
   H+ + H2O + 2 5 Diamino 6 hydroxy 4 5 phosphoribosylamino pyrimidine -> 5-Amino-6-(5'-phosphoribosylamino)uracil + Ammonium  (cytosol)
   Genes: WP_067726764.1 or WP_067729833.1
Subsystem: Riboflavin metabolism

1. D Fructose 1 phosphate D glyceraldehyde 3 phosphate lyase, EC 4.1.2.13
   D-Fructose 1-phosphate <-> Dihydroxyacetone phosphate + D-Glyceraldehyde  (cytosol)
   Genes: WP_067728486.1 or WP_067729928.1 or WP_067729932.1
2. D sorbitol dehydrogenase  D fructose producing, EC 1.1.1.15
   NAD+ + D-Sorbitol -> D-Fructose + H+ + NADH  (cytosol)
   Genes: WP_067726997.1
Subsystem: Fructose and mannose metabolism

1. Quinon:iron(III) oxidoreductase
   2 Fe3+ [extracellular space] + Ubiquinol [cytosol] -> 2 Fe2+ [extracellular space] + 2 H+ [extracellular space] + Ubiquinone [cytosol]
2. NAD:FAD oxidoreductase
   FADH2 + 2 NAD+ + Ferredoxin (reduced form 4:2) <-> FAD + 2 NADH + Ferredoxin (oxidized form 4:2)  (cytosol)
Subsystem: Energy Metabolism

1. Glycine cleavage complex, EC 2.1.2.10
   5,6,7,8-Tetrahydrofolate + S Aminomethyldihydrolipoylprotein -> 5,10-Methylenetetrahydrofolate + Ammonium + Dihydrolipolprotein  (cytosol)
   Genes: WP_067728068.1 or (WP_067727211.1 and WP_067728068.1)
Subsystem: One carbon pool by folate

1. Glucan hydrolysis by beta-1,4- and beta-1,3 glucosidase
   3 H2O + Beta-1,3/1,4-glucan (Barley, n=4, Glc beta1->3,4 Glc) -> 4 D-Glucose  (cytosol)
   Genes: WP_067726879.1 or WP_067727873.1
2. Glucan hydrolysis by beta-1,4- and beta-1,3 glucosidase
   5 H2O + Beta-1,3/1,4-glucan (Barley, n=6, Glc beta1->3,4 Glc) -> 6 D-Glucose  (cytosol)
   Genes: WP_067726879.1 or WP_067727873.1
Subsystem: Glucan Metabolism

1. Glycerate kinase, EC 2.7.1.31
   ATP + (R)-Glycerate -> 3-Phospho-D-glycerate + ADP + H+  (cytosol)
   Genes: WP_067728997.1
Subsystem: Glyoxylate Metabolism

1. Glutathione peridoxase, EC 1.11.1.9
   2 Reduced glutathione + Hydrogen peroxide -> Oxidized glutathione + 2 H2O  (cytosol)
   Genes: WP_067726355.1
Subsystem: Glutathione metabolism

1. 2-hydroxyhepta-2,4-diene-1,7-dioate isomerase
   2-Hydroxyhepta-2-4-dienedioate <-> 2-Oxohept-3-ene-1,7-dioate  (cytosol)
   Genes: WP_067727148.1
2. 2-oxo-hept-3-ene-1,7-dioate hydratase, EC 4.2.1.-
   H2O + 2-Oxohept-3-ene-1,7-dioate -> 2,4-Dihydroxyhept-2-enedioate  (cytosol)
   Genes: WP_067726939.1
Subsystem: Tyrosine metabolism

1. Hydroxymethylglutaryl-CoA lyase, EC 4.1.3.4
   Hydroxymethylglutaryl CoA -> Acetoacetate + Acetyl-CoA  (cytosol)
   Genes: WP_067727708.1
Subsystem: Terpenoid backbone biosynthesis

1. Potassium transport out via proton antiport
   Potassium [cytosol] + H+ [extracellular space] -> H+ [cytosol] + Potassium [extracellular space]
   Genes: WP_067727342.1 or WP_067727344.1 or WP_067727345.1 or WP_067727346.1 or WP_067727397.1
2. Nitrite transport, extracellular
   Nitrite [cytosol] -> Nitrite [extracellular space]
Subsystem: Channel-type facilitator

1. Laminaribiase
   H2O + Laminaribiose -> 2 D-Glucose  (cytosol)
   Genes: WP_067726879.1 or WP_067727873.1
Subsystem: Laminarine Metabolism

1. Myo Inositol 1 phosphate synthase, EC 5.5.1.4
   D-Glucose 6-phosphate -> 1D-myo-Inositol 1-phosphate  (cytosol)
Subsystem: Inositol phosphate metabolism

1. Methylmalonate-semialdehyde dehydrogenase (malonic semialdehyde), EC 1.2.1.27
   CoA + Malonate semialdehyde + NAD+ -> Acetyl-CoA + CO2 + NADH  (cytosol)
   Genes: WP_067727581.1
Subsystem: Inositol Metabolism

1. NAPRTase, EC 2.4.2.11
   H+ + Nicotinate + 5-Phospho-alpha-D-ribose 1-diphosphate -> Nicotinate D-ribonucleotide + Diphosphate  (cytosol)
   Genes: WP_067727701.1
Subsystem: Nicotinate and nicotinamide metabolism

1. Ammomnium proton dissociation
   H+ + Ammonia <-> Ammonium  (cytosol)
   Genes: none (spontaneous)
Subsystem: Other

1. Nucleoside-triphosphatase (ATP), EC 3.6.4.9
   ATP + H2O -> ADP + H+ + Phosphate  (cytosol)
   Genes: WP_067727367.1 or WP_067729661.1 or WP_067730875.1
2. ATP maintenance requirement, EC 3.6.1.15, 3.6.1.3, 3.6.1.5
   ATP + H2O -> ADP + H+ + Phosphate  (cytosol)
   Genes: none (spontaneous)
Subsystem: Biomass and maintenance functions

1. NTRARz
   Nitrate + Reduced thioredoxin -> H2O + Nitrite + Oxidized thioredoxin  (cytosol)
   Genes: WP_067727573.1
Subsystem: Nitrite metabolism

1. Pyruvate carboxylase, EC 6.4.1.1
   ATP + Bicarbonate + Pyruvate -> ADP + H+ + Oxaloacetate + Phosphate  (cytosol)
   Genes: WP_067724469.1 or WP_067726152.1 or WP_067728239.1 or WP_067730330.1 or (WP_067730328.1 and WP_067730330.1)
2. Pyruvate dehydrogenase (dihydrolipoamide dehydrogenase) reversible, EC 1.8.1.4
   NAD+ + Dihydrolipoamide -> H+ + NADH + Lipoamide  (cytosol)
   Genes: WP_067725760.1 or WP_067727035.1
Subsystem: TCA cycle

1. Pyruvate dehydrogenase (lipoamide), EC 1.2.4.1
   H+ + Pyruvate + Lipoamide -> CO2 + S-Acetyldihydrolipoamide  (cytosol)
2. Pyruvate dehydrogenase (dihydrolipoamide) reversible, EC 2.3.1.12
   CoA + S-Acetyldihydrolipoamide <-> Acetyl-CoA + Dihydrolipoamide  (cytosol)
Subsystem: Gluconeogenesis

1. L-Phenylalanine carboxy-lyase, EC 4.1.1.53
   H+ + L-Phenylalanine -> CO2 + Phenethylamine  (cytosol)
2. Phenethylamine oxidase, EC 1.4.3.6
   H2O + O2 + Phenethylamine -> Hydrogen peroxide + Ammonium + Phenylacetaldehyde  (cytosol)
   Genes: WP_067727586.1
Subsystem: Phenylalanine metabolism

1. Polyphosphate kinase
   ATP + Diphosphate -> ADP + Inorganic triphosphate  (cytosol)
   Genes: WP_067726086.1 or WP_067726220.1
2. Polyphosphate kinase
   ATP + Phosphate -> ADP + Diphosphate  (cytosol)
   Genes: WP_067726086.1
Subsystem: Respiration

1. Pullulane hydrolysis by alpha-1,6 pullulanase and ?
   399 H2O + Pullulan (n=1200 repeat units, alpha-1,4 and alph-1,6 bounds) -> 400 Maltotriose  (extracellular space)
   Genes: WP_067726678.1
Subsystem: Starch metabolism

1. Pyridoxine oxidase, EC 1.4.3.5
   O2 + Pyridoxine -> Hydrogen peroxide + Pyridoxal  (cytosol)
   Genes: WP_067730263.1
Subsystem: Vitamin B6 metabolism

1. Pyridoxal oxidase, EC 1.4.3.5
   2 Hydrogen peroxide + Pyridoxamine -> 2 H2O + Ammonium + 0.5 O2 + Pyridoxal  (cytosol)
Subsystem: Pyridoxine Metabolism

1. Raffinose hydrolyzing enzyme, EC 3.2.1.26
   H2O + Raffinose -> D-Fructose + Melibiose  (cytosol)
   Genes: WP_067725591.1
Subsystem: Raffinose Metabolism

1. Ribitol transport in via proton symporter
   H+ [extracellular space] + Ribitol [extracellular space] -> H+ [cytosol] + Ribitol [cytosol]
2. Ribitol dehydrogenase, EC 1.1.1.56
   NAD+ + Ribitol <-> H+ + NADH + D-Ribulose  (cytosol)
   Genes: WP_067725269.1
Subsystem: Pentose and glucuronate interconversions

1. Sucrose-phosphate phosphatase, EC 3.1.3.24
   H2O + Sucrose 6-phosphate -> Phosphate + Sucrose  (cytosol)
   Genes: WP_084268747.1
Subsystem: Glycogen and sucrose metabolism

1. Succinyl-coA reductase (NADPH), EC 1.2.1.76
   H+ + NADPH + Succinyl-CoA <-> CoA + NADP+ + Succinic semialdehyde  (cytosol)
   Genes: WP_067727479.1
Subsystem: Oxidoreduction of electron transfer metabolites

1. Succinate transport via ABC system
   ATP [cytosol] + H2O [cytosol] + Succinate [extracellular space] -> ADP [cytosol] + H+ [cytosol] + Phosphate [cytosol] + Succinate [cytosol]
   Genes: WP_084268661.1
Subsystem: SUCC transport

1. Hydrogen peroxide reductase (thioredoxin), EC 1.11.1.16
   Hydrogen peroxide + Reduced thioredoxin -> 2 H2O + Oxidized thioredoxin  (cytosol)
   Genes: (WP_067727573.1 and WP_067729787.1) or (WP_067727573.1 and WP_067730289.1) or (WP_067728788.1 and WP_067729787.1) or (WP_067728788.1 and WP_067730289.1)
Subsystem: Cofactor and Prosthetic Group Metabolism

1. L-allo-Threonine Aldolase, EC 4.1.2.5
   L-Allo-threonine -> Acetaldehyde + Glycine  (cytosol)
   Genes: WP_067729959.1 or WP_084268819.1
2. Threonine aldolase, EC 4.1.2.5
   L-Threonine -> Acetaldehyde + Glycine  (cytosol)
   Genes: WP_067729959.1 or WP_084268819.1
Subsystem: Glycine, serine, alanine, and threonine metabolism

1. Thiaminase, EC 3.5.99.2
   H2O + Thiamin -> 4-Amino-5-hydroxymethyl-2-methylpyrimidine + 4-Methyl-5-(2-hydroxyethyl)-thiazole + H+  (cytosol)
   Genes: WP_067725838.1 or WP_067726851.1
Subsystem: Thiamine metabolism

1. Tryptophan transaminase, EC 2.6.1.27
   2-Oxoglutarate + L-Tryptophan <-> L-Glutamate + Indolepyruvate  (cytosol)
   Genes: WP_067727968.1
Subsystem: Tryptophan metabolism

1. UDP-N-acetyl-D-glucosamine 2-epimerase (Hydrolysis), EC 5.1.3.7
   H2O + UDP-N-acetyl-D-glucosamine -> N-Acetyl-D-mannosamine + H+ + UDP  (cytosol)
   Genes: WP_067729073.1 or WP_067730217.1
Subsystem: Aminosugar metabolism

1. Urease, EC 3.5.1.5
   2 H+ + H2O + Urea -> CO2 + 2 Ammonium  (cytosol)
   Genes: WP_067729554.1 and WP_067729556.1 and WP_067730664.1 and WP_067730666.1 and WP_067730668.1 and WP_067730670.1 and WP_084268835.1
Subsystem: UREA CYCLE

1. Exo-xylosidase
   2 H2O + Xylotriose <-> 3 D-Xylose  (cytosol)
   Genes: WP_067726879.1 or WP_067727873.1
2. Exo-xylosidase
   H2O + Xylobiose <-> 2 D-Xylose  (cytosol)
   Genes: WP_067726879.1 or WP_067727873.1
Subsystem: Xylan Metabolism